pyrimidine ribonucleotides interconversion

Organism: Zea mays CML228
Source: MaizeGDB_E2P2_CML228 E2P2 pathway table (computationally predicted pathway/genome database)

Identifier: PWY-5687
Synonyms: pyrimidine biosynthesis
Pathway class: Pyrimidine Nucleotide Biosynthesis
Linked pathways: UMP -> UMP biosynthesis I

Summary (from the reference record of this pathway):
General Background Pyrimidine and purine nucleotides represent fundamental compounds central to both primary metabolism and many aspects of secondary plant metabolism. Involved in many cellular processes, pyrimidines are considered of vital importance for growth, development and reproduction [PMID 16669783, 9576794]. The de novo biosynthesis of pyrimidine ribonucleotides gives rise to uridine-5'-phosphate (UMP) from which all other pyrimidines within the cell are derived. Further phosphotransfer and nucleotide modification reactions (illustrated in this pathway) convert the monophosphate to diphosphate and triphosphate nucleotides. UDP is of special importance as it serves as a glycosyl carrier in a plethora of reactions involved in many primary and secondary metabolism pathways. About This Pathway The pyrimidine nucleotide metabolism enclosing phosphotransfer and nucleotide modification routes appears to connect to a network of interacting metabolic pathways involved in growth and development which is not well understood [PMID 15561724]. The first enzyme of the pathway, uridylate kinase, catalyzes the phosphorylation of UMP to form UDP. The enzyme from plants catalyzes both the formation of UDP and CDP from their corresponding monophosphates, and was thus named UMP/CMP kinase [PMID 15604701]. The conserved glycine-rich sequence GGPG(S/A)GK, a hallmark for all eukaryotic monophosphokinases [PMID 17143579], has been found of significant importance for ATP binding and enzyme catalysis [PMID 1303803]. The next enzyme in the pathway, nucleoside diphosphate kinase (NDK), catalyzes a reaction in which the terminal phosphate of a nucleoside-triphosphate is transferred to a nucleoside-diphosphate - in this case, the transfer of a phosphate from ATP to UDP, forming UTP. The enzyme has a broad substrate specificity, and is involved in the biosynthesis of several nucleoside-triphosphates, including formation of CTP from CDP. In Arabidopsis thaliana the enzyme is encoded by a small gene family and has been demonstrated to mediate polar auxin transport in plants [PMID 15927941] and interact with other proteins conferring stress tolerance [PMID 12506203]. Interconversion between thymidine and cytidine nucleosides is made possible by the glutamine (or ammonia)-dependnet enzyme CTP synthetase.

Reactions in order:
1. 2 H2O + UTP => 2 H+ + 2 phosphate + UMP (EC 3.6.1.5; RXN-12199)
   enzyme: apyrase, encoded by Zm00022ab015660, Zm00022ab023390, Zm00022ab041750, Zm00022ab113010, Zm00022ab114200, Zm00022ab114270, Zm00022ab131580, Zm00022ab169770, Zm00022ab183900, Zm00022ab198290, Zm00022ab294730, Zm00022ab328920, Zm00022ab336770, Zm00022ab385450, Zm00022ab411160
   follows step 5
2. UDP + H2O => phosphate + UMP + H+ (EC 3.6.1.6; RXN-12197)
   no enzyme is linked to this step in the database
   follows step 3
3. ATP + UMP => ADP + UDP (EC 2.7.4.22, 2.7.4.14; RXN-12002)
   enzyme: UMP kinase, encoded by Zm00022ab084680, Zm00022ab141650, Zm00022ab261080, Zm00022ab368880
   follows step 1
4. H2O + UTP => H+ + phosphate + UDP (EC 3.6.1.15; RXN-12196)
   enzyme: nucleoside-triphosphate phosphatase, encoded by Zm00022ab002630, Zm00022ab041750, Zm00022ab397270
   follows step 5
5. ATP + UDP => ADP + UTP (EC 2.7.4.6; UDPKIN-RXN)
   enzyme: nucleoside-diphosphate kinase, encoded by Zm00022ab023480, Zm00022ab167540, Zm00022ab180940, Zm00022ab184480, Zm00022ab302960, Zm00022ab327740, Zm00022ab351190, Zm00022ab416320, Zm00022ab416510, Zm00022ab427430
   follows step 3
6. ATP + UTP + L-glutamine + H2O => 2 H+ + ADP + phosphate + CTP + L-glutamate (EC 6.3.4.2; CTPSYN-RXN)
   enzyme: CTP synthase (glutamine hydrolyzing), encoded by Zm00022ab138530, Zm00022ab159590, Zm00022ab163600, Zm00022ab301600, Zm00022ab349830, Zm00022ab364370, Zm00022ab365520
7. H2O + CTP => H+ + phosphate + CDP (EC 3.6.1.15; RXN-12195)
   enzyme: nucleoside-triphosphate phosphatase, encoded by Zm00022ab002630, Zm00022ab041750, Zm00022ab397270
8. ADP + CTP => ATP + CDP (EC 2.7.4.6; CDPKIN-RXN)
   enzyme: nucleoside-diphosphate kinase, encoded by Zm00022ab023480, Zm00022ab167540, Zm00022ab180940, Zm00022ab184480, Zm00022ab302960, Zm00022ab327740, Zm00022ab351190, Zm00022ab416320, Zm00022ab416510, Zm00022ab427430
   follows step 6
9. CDP + H2O => phosphate + CMP + H+ (EC 3.6.1.6; RXN-12198)
   enzyme: nucleoside diphosphate phosphatase, encoded by Zm00022ab018090, Zm00022ab294730
   follows step 7, 11
10. 2 H2O + CTP => 2 H+ + 2 phosphate + CMP (EC 3.6.1.5; RXN-12200)
   enzyme: apyrase, encoded by Zm00022ab015660, Zm00022ab023390, Zm00022ab041750, Zm00022ab113010, Zm00022ab114200, Zm00022ab114270, Zm00022ab131580, Zm00022ab169770, Zm00022ab183900, Zm00022ab198290, Zm00022ab294730, Zm00022ab328920, Zm00022ab336770, Zm00022ab385450, Zm00022ab411160
   follows step 6
11. ATP + CMP <=> ADP + CDP (EC 2.7.4.14, 2.7.4.25; RXN-11832)
   enzyme: UMP/CMP kinase, encoded by Zm00022ab195600, Zm00022ab261080, Zm00022ab273730, Zm00022ab425270
   follows step 9

Genes (42): Zm00022ab015660, Zm00022ab023390, Zm00022ab041750, Zm00022ab113010, Zm00022ab114200, Zm00022ab114270, Zm00022ab131580, Zm00022ab169770, Zm00022ab183900, Zm00022ab198290, Zm00022ab294730, Zm00022ab328920, Zm00022ab336770, Zm00022ab385450, Zm00022ab411160, Zm00022ab084680, Zm00022ab141650, Zm00022ab261080, Zm00022ab368880, Zm00022ab002630, Zm00022ab397270, Zm00022ab023480, Zm00022ab167540, Zm00022ab180940, Zm00022ab184480, Zm00022ab302960, Zm00022ab327740, Zm00022ab351190, Zm00022ab416320, Zm00022ab416510, Zm00022ab427430, Zm00022ab138530, Zm00022ab159590, Zm00022ab163600, Zm00022ab301600, Zm00022ab349830, Zm00022ab364370, Zm00022ab365520, Zm00022ab018090, Zm00022ab195600, Zm00022ab273730, Zm00022ab425270
